One subsystem of EMBL GEMs Thalassobacter stenotrophicus CECT 5294, a genome-scale metabolic model of Thalassobacter stenotrophicus CECT 5294: 19 reactions and 24 genes.
The model file names no subsystems; reactions are grouped by the subsystem or pathway that their identifiers have in BiGG, VMH, KEGG or MetaCyc, so a group may be only a fragment of its pathway.

1. 3-deoxy-D-arabino-heptulosonate 7-phosphate synthetase, EC 2.5.1.54
   D-Erythrose 4-phosphate + H2O + Phosphoenolpyruvate -> 2-Dehydro-3-deoxy-D-arabino-heptonate 7-phosphate + Phosphate  (cytosol)
   Genes: WP_038003311.1

2. 3-dehydroquinate synthase, EC 4.2.3.4
   2-Dehydro-3-deoxy-D-arabino-heptonate 7-phosphate -> 3-Dehydroquinate + Phosphate  (cytosol)
   Genes: WP_058122415.1

3. 3-dehydroquinate dehydratase, irreversible, EC 4.2.1.10
   3-Dehydroquinate -> 3-Dehydroshikimate + H2O  (cytosol)
   Genes: WP_058122647.1

4. Shikimate dehydrogenase, EC 1.1.1.282
   3-Dehydroshikimate + H+ + NADPH <-> NADP+ + Shikimate  (cytosol)
   Genes: WP_058123515.1

5. Shikimate kinase, EC 2.7.1.71
   ATP + Shikimate -> ADP + H+ + Shikimate 5-phosphate  (cytosol)
   Genes: WP_038003831.1

6. 3-phosphoshikimate 1-carboxyvinyltransferase, EC 2.5.1.19
   Phosphoenolpyruvate + Shikimate 5-phosphate <-> 5-O-(1-Carboxyvinyl)-3-phosphoshikimate + Phosphate  (cytosol)
   Genes: WP_058123956.1

7. Chorismate synthase, EC 4.2.3.5
   5-O-(1-Carboxyvinyl)-3-phosphoshikimate -> Chorismate + Phosphate  (cytosol)
   Genes: WP_058124320.1

8. Anthranilate synthase, EC 4.1.3.27
   Chorismate + L-Glutamine -> Anthranilate + L-Glutamate + H+ + Pyruvate  (cytosol)
   Genes: WP_058122306.1 and WP_058123882.1

9. Anthranilate phosphoribosyltransferase, EC 2.4.2.18
   Anthranilate + 5-Phospho-alpha-D-ribose 1-diphosphate -> Diphosphate + N-(5-Phospho-D-ribosyl)anthranilate  (cytosol)
   Genes: WP_058122220.1 or WP_058122305.1

10. Phosphoribosylanthranilate isomerase (irreversible), EC 5.3.1.24
   N-(5-Phospho-D-ribosyl)anthranilate -> 1-(2-Carboxyphenylamino)-1-deoxy-D-ribulose 5-phosphate  (cytosol)
   Genes: WP_058123353.1

11. Indole-3-glycerol-phosphate synthase, EC 4.1.1.48
   1-(2-Carboxyphenylamino)-1-deoxy-D-ribulose 5-phosphate + H+ -> C'-(3-Indolyl)-glycerol 3-phosphate + CO2 + H2O  (cytosol)
   Genes: WP_058122304.1

12. Tryptophan synthase (indoleglycerol phosphate), EC 4.2.1.20
   C'-(3-Indolyl)-glycerol 3-phosphate + L-Serine -> Glyceraldehyde 3-phosphate + H2O + L-Tryptophan  (cytosol)
   Genes: WP_038006468.1 and WP_058124011.1

13. Tryptophan synthase (indoleglycerol phosphate), EC 4.2.1.20
   C'-(3-Indolyl)-glycerol 3-phosphate -> Glyceraldehyde 3-phosphate + Indole  (cytosol)
   Genes: WP_058124011.1

14. Tryptophan synthase (indole), EC 4.2.1.20
   Indole + L-Serine -> H2O + L-Tryptophan  (cytosol)
   Genes: WP_038006468.1

15. Phenylalanine transaminase, EC 2.6.1.9
   2-Oxoglutarate + L-Phenylalanine <-> L-Glutamate + Phenylpyruvate  (cytosol)
   Genes: WP_038003457.1 or WP_038005977.1 or WP_058122489.1 or WP_058122769.1 or WP_058123880.1 or WP_058124123.1 or WP_058124432.1

16. Tyrosine transaminase, EC 2.6.1.1, 2.6.1.5, 2.6.1.57
   2-Oxoglutarate + L-Tyrosine <-> 3-(4-Hydroxyphenyl)pyruvate + L-Glutamate  (cytosol)
   Genes: WP_058122489.1 or WP_058122769.1 or WP_058123880.1 or WP_058124123.1 or WP_058124432.1

17. Chorismate mutase, EC 5.4.99.5
   Chorismate -> Prephenate  (cytosol)

18. Prephenate dehydrogenase, EC 1.3.1.12
   NAD+ + Prephenate -> 3-(4-Hydroxyphenyl)pyruvate + CO2 + NADH  (cytosol)
   Genes: WP_038007847.1 or WP_058123956.1

19. Prephenate dehydratase, EC 4.2.1.91
   H+ + Prephenate -> CO2 + H2O + Phenylpyruvate  (cytosol)
   Genes: WP_058122253.1

Subsystem: Tyrosine, Tryptophan, and Phenylalanine Metabolism